Gut microbiome atlas model msp_0812: Fatty acid biosynthesis
Organism: unclassified Lachnospiraceae (metagenomic species pangenome msp_0812)
37 reactions.
The model file names no subsystems; reactions are grouped by the subsystem or pathway that their identifiers have in BiGG, VMH, KEGG or MetaCyc, so a group may be only a fragment of its pathway.

- ATP + Acetyl-CoA + H2CO3 <=> ADP + Phosphate + H+ + Malonyl-CoA in the cytosol. Acetyl-CoA:carbon-dioxide ligase (ADP-forming) (EC 6.4.1.2), no gene assigned.
- Malonyl-CoA + ACP <=> CoA + Malonyl-acyl-carrierprotein- in the cytosol. malonyl-ACP:[acyl-carrier-protein] transferase (EC 2.3.1.0, 2.3.1.39, 2.3.1.85, 2.3.1.86), no gene assigned.
- H+ + Octanoyl-ACP + Malonyl-acyl-carrierprotein- => CO2 + 3-oxodecanoyl-acp + ACP in the cytosol. Octanoyl-[acyl-carrier protein]:malonyl-[acyl-carrier-protein] (EC 2.3.1.41, 2.3.1.85, 2.3.1.86, 2.3.1.179, 2.3.1.180), no gene assigned.
- NADPH + H+ + 3-oxodecanoyl-acp => NADP + (R)-3-Hydroxydecanoyl-[acyl-carrier protein] in the cytosol. (3R)-3-Hydroxydecanoyl-[acyl-carrier-protein]:NADP+ oxidoreductase (EC 1.1.1.100, 2.3.1.85, 2.3.1.86), no gene assigned.
- (R)-3-Hydroxydecanoyl-[acyl-carrier protein] <=> H2O + (2E)-Decenoyl-[acp] in the cytosol. (3R)-3-Hydroxybutanoyl-[acyl-carrier-protein] hydro-lyase (EC 2.3.1.85, 2.3.1.86, 4.2.1.58, 4.2.1.60, 4.2.1.61), no gene assigned.
- NADH + H+ + (2E)-Decenoyl-[acp] => NAD + Decanoyl-ACP in the cytosol. Decanoyl-[acyl-carrier protein]:malonyl-CoA (EC 1.3.1.9, 2.3.1.86), no gene assigned.
- H+ + Decanoyl-ACP + Malonyl-acyl-carrierprotein- => CO2 + 3-oxododecanoyl-acp + ACP in the cytosol. Decanoyl-[acyl-carrier protein]:malonyl-[acyl-carrier-protein] (EC 2.3.1.41, 2.3.1.85, 2.3.1.86, 2.3.1.179, 2.3.1.180), no gene assigned.
- NADPH + H+ + 3-oxododecanoyl-acp => NADP + D-3-Hydroxydodecanoyl-[acp] in the cytosol. (3R)-3-Hydroxydodecanoyl-[acyl-carrier-protein]:NADP+ oxidoreductase (EC 1.1.1.100, 2.3.1.85, 2.3.1.86), no gene assigned.
- D-3-Hydroxydodecanoyl-[acp] <=> H2O + (2E)-Dodecenoyl-[acp] in the cytosol. (3R)-3-Hydroxybutanoyl-[acyl-carrier-protein] hydro-lyase (EC 2.3.1.85, 2.3.1.86, 4.2.1.58, 4.2.1.60, 4.2.1.61), no gene assigned.
- NADH + H+ + (2E)-Dodecenoyl-[acp] => NAD + Dodecanoyl-ACP in the cytosol. Dodecanoyl-[acyl-carrier protein]:malonyl-CoA (EC 1.3.1.9, 2.3.1.86), no gene assigned.
- H+ + Dodecanoyl-ACP + Malonyl-acyl-carrierprotein- => CO2 + 3-oxotetradecanoyl-acp + ACP in the cytosol. dodecanoyl-[acyl-carrier-protein]:malonyl-[acyl-carrier-protein] (EC 2.3.1.41, 2.3.1.85, 2.3.1.86, 2.3.1.179, 2.3.1.180), no gene assigned.
- NADPH + H+ + 3-oxotetradecanoyl-acp => NADP + HMA in the cytosol. (3R)-3-Hydroxytetradecanoyl-[acyl-carrier-protein]:NADP+ (EC 1.1.1.100, 2.3.1.85, 2.3.1.86), no gene assigned.
- HMA <=> H2O + (2E)-Tetradecenoyl-[acp] in the cytosol. (3R)-3-Hydroxypalmitoyl-[acyl-carrier-protein] hydro-lyase (EC 2.3.1.85, 2.3.1.86, 4.2.1.61), no gene assigned.
- NADH + H+ + (2E)-Tetradecenoyl-[acp] => NAD + Myristoyl-ACP in the cytosol. Tetradecanoyl-[acyl-carrier protein]:malonyl-CoA (EC 1.3.1.9, 2.3.1.86), no gene assigned.
- H+ + Myristoyl-ACP + Malonyl-acyl-carrierprotein- => CO2 + 3-oxohexadecanoyl-acp + ACP in the cytosol. Tetradecanoyl-[acyl-carrier protein]:malonyl-[acyl-carrier-protein] (EC 2.3.1.41, 2.3.1.85, 2.3.1.86, 2.3.1.179, 2.3.1.180), no gene assigned.
- NADPH + H+ + 3-oxohexadecanoyl-acp => NADP + R-3-hydroxypalmitoyl-acyl-carrierprotein- in the cytosol. (3R)-3-Hydroxypalmitoyl-[acyl-carrier-protein]:NADP+ oxidoreductase (EC 1.1.1.100, 2.3.1.85, 2.3.1.86), no gene assigned.
- R-3-hydroxypalmitoyl-acyl-carrierprotein- <=> H2O + (2E)-Hexadecenoyl-[acp] in the cytosol. (3R)-3-Hydroxypalmitoyl-[acyl-carrier-protein] hydro-lyase (EC 2.3.1.85, 2.3.1.86, 4.2.1.61), no gene assigned.
- NADH + H+ + (2E)-Hexadecenoyl-[acp] => NAD + hexadecanoyl-acp in the cytosol. Hexadecanoyl-[acyl-carrier protein]:malonyl-CoA (EC 1.3.1.9, 2.3.1.86), no gene assigned.
- H2O + Dodecanoyl-ACP => H+ + ddca + ACP in the cytosol. Dodecanoyl-[acyl-carrier-protein] hydrolase (EC 3.1.2.21, 3.1.2.14), no gene assigned.
- H2O + Decanoyl-ACP => H+ + Decanoate + ACP in the cytosol. fatty-acyl-ACP hydrolase (EC 3.1.2.14, 3.1.2.-), no gene assigned.
- H+ + Butyryl-ACP + Malonyl-acyl-carrierprotein- => CO2 + 3-Oxohexanoyl-[acp] + ACP in the cytosol. butyryl-[acyl-carrier protein]:malonyl-[acyl-carrier-protein] (EC 2.3.1.41, 2.3.1.85, 2.3.1.86, 2.3.1.179, 2.3.1.180), no gene assigned.
- NADPH + H+ + 3-Oxohexanoyl-[acp] => NADP + D-3-Hydroxyhexanoyl-[acp] in the cytosol. (3R)-3-Hydroxyhexanoyl-[acyl-carrier-protein]:NADP+ oxidoreductase (EC 1.1.1.100, 2.3.1.85, 2.3.1.86), no gene assigned.
- D-3-Hydroxyhexanoyl-[acp] <=> H2O + (2E)-Hexenoyl-[acp] in the cytosol. (3R)-3-Hydroxybutanoyl-[acyl-carrier-protein] hydro-lyase (EC 2.3.1.85, 2.3.1.86, 4.2.1.58), no gene assigned.
- NADH + H+ + (2E)-Hexenoyl-[acp] => NAD + Hexanoyl-ACP in the cytosol. Hexanoyl-[acyl-carrier protein]:malonyl-CoA (EC 1.3.1.9, 2.3.1.86), no gene assigned.
- H+ + Hexanoyl-ACP + Malonyl-acyl-carrierprotein- => CO2 + 3-oxooctanoyl-acp + ACP in the cytosol. hexanoyl-[acyl-carrier protein]:malonyl-[acyl-carrier-protein] (EC 2.3.1.41, 2.3.1.85, 2.3.1.86, 2.3.1.179, 2.3.1.180), no gene assigned.
- NADPH + H+ + 3-oxooctanoyl-acp => NADP + (R)-3-Hydroxyoctanoyl-[acyl-carrier protein] in the cytosol. (3R)-3-Hydroxyoctanoyl-[acyl-carrier-protein]:NADP+ oxidoreductase (EC 1.1.1.100, 2.3.1.85, 2.3.1.86), no gene assigned.
- (R)-3-Hydroxyoctanoyl-[acyl-carrier protein] <=> H2O + (2E)-Octenoyl-[acp] in the cytosol. (3R)-3-Hydroxybutanoyl-[acyl-carrier-protein] hydro-lyase (EC 2.3.1.85, 2.3.1.86, 4.2.1.58, 4.2.1.59, 4.2.1.61), no gene assigned.
- NADH + H+ + (2E)-Octenoyl-[acp] => NAD + Octanoyl-ACP in the cytosol. Octanoyl-[acyl-carrier protein]:malonyl-CoA (EC 1.3.1.9, 2.3.1.86), no gene assigned.
- H2O + Octanoyl-ACP => H+ + octanoate + ACP in the cytosol. fatty-acyl-ACP hydrolase (EC 3.1.2.14, 3.1.2.-), no gene assigned.
- H+ + Malonyl-acyl-carrierprotein- + Acetyl-ACP => CO2 + Acetoacetyl-ACP + ACP in the cytosol. Acyl-[acyl-carrier-protein]:malonyl-[acyl-carrier-protein] (EC 2.3.1.41, 2.3.1.85, 2.3.1.86, 2.3.1.179, 2.3.1.180), no gene assigned.
- NADP + (R)-3-Hydroxybutanoyl-[acyl-carrier protein] <=> NADPH + H+ + Acetoacetyl-ACP in the cytosol. (3R)-3-Hydroxybutanoyl-[acyl-carrier protein]:NADP+ oxidoreductase (EC 1.1.1.100, 2.3.1.85, 2.3.1.86), no gene assigned.
- ATP + CoA + H+ + Palmitate => PPi + AMP + Palmitoyl-CoA in the cytosol. Palmitate:CoA ligase (AMP-forming) (EC 6.2.1.3), no gene assigned.
- (R)-3-Hydroxybutanoyl-[acyl-carrier protein] <=> H2O + But-2-enoyl-[acyl-carrier protein] in the cytosol. (3R)-3-Hydroxybutanoyl-[acyl-carrier-protein] hydro-lyase (EC 4.2.1.58), no gene assigned.
- NADH + H+ + But-2-enoyl-[acyl-carrier protein] => NAD + Butyryl-ACP in the cytosol. Butyryl-[acyl-carrier protein]:malonyl-CoA (EC 1.3.1.9, 2.3.1.86), no gene assigned.
- NADPH + H+ + 3-Oxostearoyl-[acp] => NADP + 3-Hydroxystearoyl-[acp] in the cytosol. 3oxoacyl-acp reductase (c18:0) (EC 1.1.1.100), no gene assigned.
- H2O + (2E)-Octadecenoyl-[acp] => 3-Hydroxystearoyl-[acp] in the cytosol. 3hydroxyacyl-acp dehydratase (c18:0) (EC 4.2.1.-), no gene assigned.
- NADH + H+ + (2E)-Octadecenoyl-[acp] => NAD + Stearoyl-[acyl-carrier protein] in the cytosol. rxn07579 (EC 1.3.1.-), no gene assigned.